Protein export - Brettanomyces nanus
KEGG pathway bnn03060
Organism: Brettanomyces nanus (Eukaryotes > Fungi > Ascomycetes > Pichiomycetes)
Derived from the reference map by orthology, which does not show that the pathway is active here.
Class: Genetic Information Processing > Folding, sorting and degradation

The protein export is the active transport of proteins from the cytoplasm to the exterior of the cell, or to the periplasmic compartment in Gram-negative bacteria. The sec dependent pathway is the general protein export system that transports newly synthesized proteins into or across the cell membrane. The translocation channel is formed from a conserved trimeric membrane protein complex, called the Sec61/SecY complex. The twin-arginine translocation (Tat) pathway is another protein transport system that transports folded proteins in bacteria, archaea, and chloroplasts. Many Tat systems comprise three functionally different membrane proteins, TatA, TatB, and TatC, but TatA and TatE seem to have overlapping functions, with TatA having by far the more important role.

Genes:
FOA43_002773: uncharacterized protein [K03217]
FOA43_000891: uncharacterized protein [K03106; EC 3.6.5.4]
FOA43_004741: uncharacterized protein [K10956]
SEC61 (FOA43_001101): translocon subunit [K10956]
SSS1 (FOA43_003477): Sec61p translocation complex subunit [K07342]
FOA43_003359: uncharacterized protein [K12275]
FOA43_002260: uncharacterized protein [K09540]
FOA43_002805: uncharacterized protein [K09490; EC 5.6.1.10]
FOA43_002627: uncharacterized protein [K03104]
FOA43_002013: uncharacterized protein [K03108]
FOA43_003699: uncharacterized protein [K03107]
FOA43_004342: uncharacterized protein [K03105]
FOA43_000675: uncharacterized protein [K13431]
FOA43_002982: uncharacterized protein [K12272]
GET3 (FOA43_002269): Golgi to ER traffic-protein [K01551; EC 7.3.2.7, 7.3.-.-]
FOA43_004570: uncharacterized protein [K23387]
FOA43_000866: uncharacterized protein [K23388]
FOA43_002375: uncharacterized protein [K16365]
FOA43_004109: uncharacterized protein [K22384]
FOA43_000571: uncharacterized protein [K22386]
FOA43_001637: uncharacterized protein [K27164]
FOA43_003804: uncharacterized protein [K27165]
FOA43_003471: uncharacterized protein [K12947; EC 3.4.-.-]
FOA43_000545: uncharacterized protein [K12948; EC 3.4.-.-]
SEC11 (FOA43_004350): Signal peptidase complex catalytic subunit [K13280; EC 3.4.21.89]
FOA43_004803: uncharacterized protein [K09648; EC 3.4.21.-]
